Tetrahydrofolate biosynthesis in Vicingus serpentipes

Class: Cofactor biosynthesis. Proteins placed by automatic annotation (unreviewed entries).

Sub-pathway: 2-amino-4-hydroxy-6-hydroxymethyl-7,8-dihydropteridine diphosphate from 7,8-dihydroneopterin triphosphate
Step 3 of 4: dihydroneopterin aldolase (EC 4.1.2.25). Genes: folB (FRY74_02570, A0A5C6RYE9)
  7,8-dihydroneopterin = 6-hydroxymethyl-7,8-dihydropterin + glycolaldehyde [RHEA:10540]

Sub-pathway: 7,8-dihydrofolate from 2-amino-4-hydroxy-6-hydroxymethyl-7,8-dihydropteridine diphosphate and 4-aminobenzoate
Step 1 of 2: dihydropteroate synthase (EC 2.5.1.15). Genes: folP (FRY74_05080, A0A5C6RVF7)
  (7,8-dihydropterin-6-yl)methyl diphosphate + 4-aminobenzoate = 7,8-dihydropteroate + diphosphate [RHEA:19949]

Sub-pathway: 5,6,7,8-tetrahydrofolate from 7,8-dihydrofolate
Step 1 of 1: dihydrofolate reductase (EC 1.5.1.3). Genes: FRY74_02280 (A0A5C6RXX9)
  (6S)-5,6,7,8-tetrahydrofolate + NADP(+) = 7,8-dihydrofolate + NADPH + H(+) [RHEA:15009]

Not placed at a step:
Other members. Genes: folK (FRY74_01870, A0A5C6RY16)
